KBase model GCF_000186365.1: Cofactor and Prosthetic Group Biosynthesis
Organism: Desulfurococcus mucosus DSM 2162
4 reactions and 1 gene.
The model file names no subsystems; reactions are grouped by the subsystem or pathway that their identifiers have in BiGG, VMH, KEGG or MetaCyc, so a group may be only a fragment of its pathway.

reaction | equation | compartment | EC | gene rule | PMID
rxn09310_c0: thiazole phosphate synthesis | ATP + L-Tyrosine + L-Cysteine + 1-deoxy-D-xylulose5-phosphate → H2O + CO2 + PPi + AMP + L-Alanine + 2 H+ + 4-Methyl-5--2-phosphoethyl-thiazole + 4-Hydroxy-benzylalcohol | cytosol | - | DESMU_RS04755 | -
rxn08131_c0: 4-amino-2-methyl-5-phosphomethylpyrimidine synthetase | H2O + NAD + AIR → NADH + 2 Formate + 4 H+ + 4-Amino-5-phosphomethyl-2-methylpyrimidine | cytosol | - | - | -
rxn10094_c0: S-adenosylmethione:2-demethylmenaquinone methyltransferase | S-Adenosyl-L-methionine + 2-Demethylmenaquinone 8 → S-Adenosyl-homocysteine + H+ + Menaquinone 8 | cytosol | - | - | -
rxn09180_c0: protoporphyrinogen oxidase (anaerobic) | 3 Fumarate + ProtoporphyrinogenIX → 3 Succinate + Protoporphyrin | cytosol | 1.3.3.4 | - | -